# Aminobenzoate degradation - Alicyclobacillus curvatus
KEGG pathway acur00627
Organism: Alicyclobacillus curvatus (Prokaryotes > Bacteria > Bacilli > Alicyclobacillus)
Projected from a reference pathway through KEGG orthologs, so not all of it need apply to this organism.
Class: Metabolism > Xenobiotics biodegradation and metabolism

[Reactions]
4-Hydroxyphenylglyoxylate => 4-Hydroxybenzaldehyde. 4-Hydroxyphenylglyoxylate <=> 4-Hydroxybenzaldehyde + CO2 (R02672, EC 4.1.1.7). Catalysed by benzoylformate decarboxylase: JZ785_22060.
alpha-Oxo-benzeneacetic acid => Benzaldehyde. alpha-Oxo-benzeneacetic acid <=> Benzaldehyde + CO2 (R01764, EC 4.1.1.7). Catalysed by benzoylformate decarboxylase: JZ785_22060.
Phenol => 4-Hydroxybenzoate. 4-Hydroxybenzoate <=> Phenol + CO2 (R01238, EC 4.1.1.61). Catalysed by flavin prenyltransferase: JZ785_21605.
Nitrobenzene => Catechol. Nitrobenzene + Oxygen + NADH + H+ <=> Catechol + Nitrite + NAD+ (R07706, EC 1.14.12.23). Catalysed by naphthalene 1,2-dioxygenase ferredoxin component: JZ785_11730.
Crotonoyl-CoA => (S)-3-Hydroxybutanoyl-CoA. (S)-3-Hydroxybutanoyl-CoA <=> Crotonoyl-CoA + H2O (R03026, EC 4.2.1.17). Catalysed by enoyl-CoA hydratase: JZ785_17970.
Benzamide => Benzoate. Benzamide + H2O <=> Benzoate + Ammonia (R05590, EC 3.5.1.4). Catalysed by amidase: JZ785_12970, JZ785_17490, JZ785_20585, JZ785_26800.

[Other genes on the map]
JZ785_10355: p-hydroxycinnamoyl CoA hydratase/lyase [K18383; EC 4.1.2.61]
